Phospholipid metabolism in Actinomyces johnsonii F0542

Class: Lipid metabolism. Proteins placed by automatic annotation (unreviewed entries).

Other members. Genes: HMPREF1979_01263 (U1S193)
